Pathway: Glycosaminoglycan biosynthesis - heparan sulfate / heparin - Acanthisitta chloris (rifleman)
KEGG pathway achl00534
Organism: Acanthisitta chloris (rifleman) (Eukaryotes > Animals > Birds > Passeriformes)
The steps and any description are KEGG's general ones. This genome's genes are matched to them by orthology.
Class: Metabolism > Glycan biosynthesis and metabolism

[Glycosaminoglycan biosynthesis, heparan sulfate backbone (module M00059, complete in this genome)]
1) (Gal)2 (GlcA)1 (Xyl)1 (Ser)1 => (Gal)2 (GlcA)1 (GlcNAc)1 (Xyl)1 (Ser)1. UDP-N-acetyl-D-glucosamine + G00157 <=> UDP + G00162 (R05930, EC 2.4.1.223). Catalysed by alpha-1,4-N-acetylglucosaminyltransferase EXTL2: EXTL2 (103804232); alpha-1,4-N-acetylglucosaminyltransferase EXTL3: EXTL3 (103799017).
2) (Gal)2 (GlcA)1 (GlcNAc)1 (Xyl)1 (Ser)1 => (Gal)2 (GlcA)2 (GlcNAc)1 (Xyl)1 (Ser)1. UDP-D-glucuronate + G00162 <=> UDP + G00163 (R05935, EC 2.4.1.225). Catalysed by glucuronyl/N-acetylglucosaminyl transferase EXT1: EXT1 (103805479).
3) (Gal)2 (GlcA)2 (GlcNAc)1 (Xyl)1 (Ser)1 => (Gal)2 (GlcA)2 (GlcNAc)2 (Xyl)1 (Ser)1. UDP-N-acetyl-D-glucosamine + G00163 <=> UDP + G00164 (R05936, EC 2.4.1.224). Catalysed by alpha-1,4-N-acetylglucosaminyltransferase EXTL3: EXTL3.

[Glycosaminoglycan biosynthesis, linkage tetrasaccharide (module M00057, partly present)]
1) [Protein]-L-serine => (Xyl)1 (Ser)1. UDP-D-xylose + [Protein]-L-serine <=> UDP + G00154 (R05925, EC 2.4.2.26). Catalysed by protein xylosyltransferase: XYLT1 (103797447), XYLT2 (103798033).
2) (Xyl)1 (Ser)1 => (Gal)1 (Xyl)1 (Ser)1. UDP-D-galactose + G00154 <=> UDP + G00155 (R05926, EC 2.4.1.133). Catalysed by xylosylprotein 4-beta-galactosyltransferase: B4GALT7 (103811105).
3) (Gal)1 (Xyl)1 (Ser)1 => (Gal)2 (Xyl)1 (Ser)1. UDP-D-galactose + G00155 <=> UDP + G00156 (R05927, EC 2.4.1.134). Catalysed by galactosylxylosylprotein 3-beta-galactosyltransferase: B3GALT6 (103809603).
4) (Gal)2 (Xyl)1 (Ser)1 => (Gal)2 (GlcA)1 (Xyl)1 (Ser)1. Reaction R05928. No gene is listed for this step.

[Further reactions]
G00164 + UDP-D-glucuronate <=> G00165 + UDP (R10138, EC 2.4.1.225). Catalysed by glucuronyl/N-acetylglucosaminyl transferase EXT1: EXT1.
G00165 + UDP-N-acetyl-D-glucosamine <=> G13062 + UDP (R10139, EC 2.4.1.224). Catalysed by glucuronyl/N-acetylglucosaminyl transferase EXT1: EXT1.

[Other genes on the map]
NDST1 (103806666): bifunctional heparan sulfate N-deacetylase/N-sulfotransferase 1 [K02576; EC 3.5.1.-, 2.8.2.8]
NDST2 (103806874): bifunctional heparan sulfate N-deacetylase/N-sulfotransferase 2 isoform X1 [K02577; EC 3.5.1.-, 2.8.2.8]
NDST3 (103811573): bifunctional heparan sulfate N-deacetylase/N-sulfotransferase 3 [K02578; EC 3.5.1.-, 2.8.2.8]
NDST4 (103803438): bifunctional heparan sulfate N-deacetylase/N-sulfotransferase 4 [K02579; EC 3.5.1.-, 2.8.2.8]
GLCE (103805831): D-glucuronyl C5-epimerase [K01793; EC 5.1.3.17]
HS2ST1 (103803572): LOW QUALITY PROTEIN: heparan sulfate 2-O-sulfotransferase 1 [K02513; EC 2.8.2.-]
HS6ST1 (103798505): heparan-sulfate 6-O-sulfotransferase 1 [K02514; EC 2.8.2.-]
HS6ST3 (103797299): heparan-sulfate 6-O-sulfotransferase 3 [K08103; EC 2.8.2.-]
103800962: heparan sulfate glucosamine 3-O-sulfotransferase 1-like [K01024; EC 2.8.2.23]
HS3ST1 (103809258): heparan sulfate glucosamine 3-O-sulfotransferase 1 [K01024; EC 2.8.2.23]
HS3ST2 (103801571): heparan sulfate glucosamine 3-O-sulfotransferase 2 [K07808; EC 2.8.2.29]
HS3ST5 (103800262): heparan sulfate glucosamine 3-O-sulfotransferase 5 [K08104; EC 2.8.2.23]

[Modules complete in this genome]
Glycosaminoglycan biosynthesis, heparan sulfate backbone (M00059)
